S-adenosyl-L-methionine biosynthesis in Lysobacter concretionis Ko07 = DSM 16239

Class: Amino-acid biosynthesis. Proteins placed by automatic annotation (unreviewed entries).

Sub-pathway: S-adenosyl-L-methionine from L-methionine
Step 1 of 1: methionine adenosyltransferase (EC 2.5.1.6). Genes: metK (N792_10035, A0A0A0EM75)
  L-methionine + ATP + H2O = S-adenosyl-L-methionine + phosphate + diphosphate [RHEA:21080]
